EMBL GEMs Lysinibacillus massiliensis 4400831 CIP 108448 CCUG 49529: genome-scale metabolic model of Lysinibacillus massiliensis 4400831 CIP 108448 CCUG 49529
Built automatically with CarveMe from the RefSeq genome (Machado et al. 2018, PMID 30192979).

The model has 1541 reactions, 1081 metabolites and 799 genes. Metabolites by compartment: cytosol 752, extracellular space 167, periplasm 162.
The model file names no subsystems; reactions are grouped by the subsystem or pathway that their identifiers have in BiGG, VMH, KEGG or MetaCyc, so a group may be only a fragment of its pathway.

Subsystems (reactions, genes):
- Exchange and demand reactions: 167, 0
- Transport, Inner Membrane: 120, 65
- Cell Envelope Biosynthesis: 105, 40
- Glycerophospholipid metabolism: 98, 14
- Cofactor and Prosthetic Group Biosynthesis: 97, 95
- Transport: 89, 107
- Nucleotide Salvage Pathway: 86, 52
- Transport, Outer Membrane Porin: 72, 2
- Alternate Carbon Metabolism: 64, 63
- Membrane Lipid Metabolism: 49, 22
- Transport, extracellular: 38, 32
- Arginine and proline metabolism: 24, 31
- Murein Recycling: 22, 10
- Amino acids and related molecules: 22, 20
- Methionine Metabolism: 22, 14
- Reactions with no subsystem: 22, 20
- Purine and Pyrimidine Biosynthesis: 21, 24
- Valine, leucine, and isoleucine metabolism: 19, 16
- Tyrosine, Tryptophan, and Phenylalanine Metabolism: 19, 24
- Inorganic Ion Transport and Metabolism: 19, 6
- Glycolysis / Gluconeogenesis: 18, 23
- Transport, Outer Membrane: 15, 2
- Nucleotides and nucleic acids: 14, 10
- Cysteine Metabolism: 13, 13
- Threonine and Lysine Metabolism: 13, 20
- Oxidative Phosphorylation: 13, 18
- Citric Acid Cycle: 11, 18
- Murein Biosynthesis: 11, 6
- Pyruvate metabolism: 10, 13
- Glycine and Serine Metabolism: 10, 12
- Carbohydrates and related molecules: 10, 10
- Folate Metabolism: 9, 8
- Pentose phosphate pathway: 9, 9
- Membrane Metabolism: 9, 1
- Alanine and Aspartate Metabolism: 7, 11
- Histidine metabolism: 7, 7
- Valine, leucine and isoleucine degradation: 7, 9
- Anaplerotic Reactions: 7, 7
- Lipids: 6, 7
- Nucleotide Metabolism: 6, 5
- Nitrogen metabolism: 6, 3
- Fatty Acid Metabolism: 6, 0
- Aromatic Compounds Degradation, B Ketoadipate pathway: 5, 1
- Vitamins and Cofactor Biosynthesis: 5, 3
- Methylglyoxal Metabolism: 5, 8
- NAD Metabolism: 5, 3
- 4 hydroxyphenylacetate catabolism: 4, 2
- TCA cycle: 4, 7
- Amino Acid Metabolism: 4, 4
- Pyrimidine metabolism: 4, 3
- Phosphate and sulfur: 4, 1
- Glutamate metabolism: 4, 6
- Lipopolysaccharide Biosynthesis / Recycling: 4, 0
- Glycolysis: 3, 2
- Fatty Acid Degradation: 3, 8
- Sulfur metabolism: 3, 1
- Purine metabolism: 3, 3
- Pyrimidine catabolism: 3, 2
- Fatty acid activation: 3, 3
- Membrane bioenergetics: 3, 3
- Putative Transporters: 3, 2
- Galactose metabolism: 3, 0
- Glyoxylate Metabolism: 3, 2
- Tyrosine metabolism: 2, 1
- Propanoate metabolism: 2, 4
- Glycerolipid metabolism: 2, 5
- ATP-driven transport: 2, 13
- Glycine, serine and threonine metabolism: 2, 4
- Butanoate metabolism: 2, 2
- Aromatic Compound degradation: 2, 1
- Secondary transporters: 2, 0
- Folate biosynthesis: 2, 2
- Riboflavin metabolism: 2, 3
- Polyprenyl Metabolism: 2, 1
- Fructose and mannose metabolism: 2, 3
- Glyoxylate and dicarboxylate metabolism: 2, 4
- Central Metabolism: 2, 3
- Biomass and maintenance functions: 2, 3
- Gluconeogenesis: 2, 1
- Respiration: 2, 2
- Ubiquinone and other terpenoid-quinone biosynthesis: 1, 1
- Benzoate degradation: 1, 1
- Urea cycle and metabolism of amino groups: 1, 1
- Carbohydrate Metabolism: 1, 0
- Vitamins & Cofactor Biosynthesis: 1, 1
- Alternate Carbon, Butanediol Metabolism: 1, 3
- Pyruvate Met: 1, 1
- Nucleotides: 1, 1
- Purine metabolism (De novo): 1, 2
- Stickland Reaction: 1, 1
- Redox Metabolism: 1, 3
- Phenylalanine, tyrosine and tryptophan biosynthesis: 1, 2
- beta-Alanine metabolism: 1, 0
- Alternate Carbon and Nitrogen source, Amines and Polyamines Metabolism: 1, 1
- Starch and sucrose metabolism: 1, 1
- Cellulose Metabolism: 1, 0
- Other Amino Acid Metabolism: 1, 1
- Other function: 1, 1
- Fatty acid synthesis: 1, 0
- Energy Metabolism: 1, 0
- Respiratory chain: 1, 0
- One carbon pool by folate: 1, 1
- Calvin cycle/Pentose phosphate pathway: 1, 1
- Glutathione metabolism: 1, 1
- ICIT transport: 1, 1
- Channel-type facilitator: 1, 6
- 1 2 Propanediol Catabolism: 1, 1
- Inositol Metabolism: 1, 1
- Nicotinate and nicotinamide metabolism: 1, 1
- Alanine, aspartate and glutamate metabolism: 1, 1
- Oxidoreduction of electron transfer metabolites: 1, 1
- SUCC transport: 1, 1
- Cofactor and Prosthetic Group Metabolism: 1, 4
- Glycine, serine, alanine, and threonine metabolism: 1, 1
- Thiamine metabolism: 1, 0
- Tryptophan metabolism: 1, 3
- Aminosugar metabolism: 1, 1

Biomass reaction Biomass reaction: 0.000215957 10-Formyltetrahydrofolate + 0.497466 L-Alanine + 0.000215957 S-Adenosyl-L-methionine + 0.286451 L-Arginine + 0.233442 L-Asparagine + 0.233442 L-Aspartate + 52.4155 ATP + 0.00504062 Calcium + 0.00504062 Chloride + 0.000557809 Coenzyme A + 9.68419e-05 Co2+ + 0.129292 CTP + 0.000686609 Cu2+ + 0.0886878 L-Cysteine + 0.0253397 DATP + 0.0261638 DCTP + 0.0261638 DGTP + 0.0253397 DTTP + 0.000215957 Flavin adenine dinucleotide oxidized + 0.00650293 Fe2+ + 0.00756142 Fe3+ + 0.254849 L-Glutamine + 0.254849 L-Glutamate + 0.59329 Glycine + 0.208303 GTP + 47.0666 H2O + 0.0917461 L-Histidine + 0.281354 L-Isoleucine + 0.189029 Potassium + 0.436303 L-Leucine + 0.332324 L-Lysine + 0.148832 L-Methionine + 0.00840103 Magnesium + 0.000215957 5,10-Methylenetetrahydrofolate + 0.000669178 Mn2+ + 9.68419e-05 Menaquinol 8 + 0.00177318 Nicotinamide adenine dinucleotide + 0.000432883 Nicotinamide adenine dinucleotide phosphate + 0.179414 L-Phenylalanine + 0.214074 L-Proline + 0.000215957 Pyridoxal 5'-phosphate + 0.000215957 Riboflavin + 0.208977 L-Serine + 0.004201 Sulfate + 0.000215957 5,6,7,8-Tetrahydrofolate + 0.000215957 Thiamine diphosphate + 0.245675 L-Threonine + 0.0550478 L-Tryptophan + 0.133541 L-Tyrosine + 0.0968419 Undecaprenyl-diphospho-N-acetylmuramoyl-(N-acetylglucosamine)-L-ala-D-glu-meso-2,6-diaminopimeloyl-D-ala-D-ala + 0.139553 UTP + 0.409798 L-Valine + 0.000330231 Zinc => 52.2462 ADP + 52.2462 H+ + 52.242 Phosphate + 0.749462 Diphosphate